Organism: Streptomyces alboflavus. Proteins placed by automatic annotation (unreviewed entries).

Member. Genes: SMD44_01567 (A0A1Z1W6Y5)
  1,2-di-(9Z-octadecenoyl)-sn-glycero-3-cytidine-5'-diphosphate + 1D-myo-inositol 3-phosphate = 1,2-di-(9Z-octadecenoyl)-sn-glycero-3-phospho-(1D-myo-inositol-3-phosphate) + CMP + H(+) [RHEA:61216]
  a CDP-1,2-diacyl-sn-glycerol + 1D-myo-inositol 3-phosphate = a 1,2-diacyl-sn-glycero-3-phospho-(1D-myo-inositol-3-phosphate) + CMP + H(+) [RHEA:60504]

Pathway: phosphatidylinositol phosphate biosynthesis (phospholipid metabolism) in Streptomyces alboflavus.
